A KEGG organism pathway
Organism: Jeotgalibaca sp. PTS2502 (Prokaryotes > Bacteria > Bacilli > Jeotgalibaca)
Derived from the reference map by orthology, which does not show that the pathway is active here.

[Reactions]
- L-Tyrosine => L-Tyrosyl-tRNA(Tyr). ATP + L-Tyrosine + tRNA(Tyr) <=> AMP + Diphosphate + L-Tyrosyl-tRNA(Tyr) (R02918, EC 6.1.1.1). Catalysed by tyrosyl-tRNA synthetase: BW721_10755.
- L-Alanine => L-Alanyl-tRNA. ATP + L-Alanine + tRNA(Ala) <=> AMP + Diphosphate + L-Alanyl-tRNA (R03038, EC 6.1.1.7). Catalysed by alanyl-tRNA synthetase: BW721_04615.
- L-Arginine => L-Arginyl-tRNA(Arg). ATP + L-Arginine + tRNA(Arg) <=> AMP + Diphosphate + L-Arginyl-tRNA(Arg) (R03646, EC 6.1.1.19). Catalysed by arginyl-tRNA synthetase: BW721_06550.
- L-Asparagine => L-Asparaginyl-tRNA(Asn). ATP + L-Asparagine + tRNA(Asn) <=> AMP + Diphosphate + L-Asparaginyl-tRNA(Asn) (R03648, EC 6.1.1.22). Catalysed by asparaginyl-tRNA synthetase: BW721_03715.
- L-Asparaginyl-tRNA(Asn) => L-Aspartyl-tRNA(Asn). L-Asparaginyl-tRNA(Asn) + L-Glutamate + Orthophosphate + ADP <=> L-Aspartyl-tRNA(Asn) + L-Glutamine + ATP + H2O (R04212, EC 6.3.5.6). Catalysed by aspartyl-tRNA(Asn)/glutamyl-tRNA(Gln) amidotransferase subunit A: gatA (BW721_06625); aspartyl-tRNA(Asn)/glutamyl-tRNA(Gln) amidotransferase subunit B: BW721_06620; aspartyl-tRNA(Asn)/glutamyl-tRNA(Gln) amidotransferase subunit C: BW721_06630.
- L-Cysteine => L-Cysteinyl-tRNA(Cys). ATP + L-Cysteine + tRNA(Cys) <=> AMP + Diphosphate + L-Cysteinyl-tRNA(Cys) (R03650, EC 6.1.1.16). Catalysed by cysteinyl-tRNA synthetase: BW721_08920.
- L-Glutamate => L-Glutamyl-tRNA(Gln). ATP + L-Glutamate + tRNA(Gln) <=> AMP + Diphosphate + L-Glutamyl-tRNA(Gln) (R03651, EC 6.1.1.24). Catalysed by nondiscriminating glutamyl-tRNA synthetase: BW721_08915.
- Glutaminyl-tRNA => L-Glutamyl-tRNA(Gln). Glutaminyl-tRNA + L-Glutamate + Orthophosphate + ADP <=> L-Glutamyl-tRNA(Gln) + L-Glutamine + ATP + H2O (R03905, EC 6.3.5.7). Catalysed by aspartyl-tRNA(Asn)/glutamyl-tRNA(Gln) amidotransferase subunit A: gatA; aspartyl-tRNA(Asn)/glutamyl-tRNA(Gln) amidotransferase subunit B: BW721_06620; aspartyl-tRNA(Asn)/glutamyl-tRNA(Gln) amidotransferase subunit C: BW721_06630.
- Glycine => Glycyl-tRNA(Gly). ATP + Glycine + tRNA(Gly) <=> AMP + Diphosphate + Glycyl-tRNA(Gly) (R03654, EC 6.1.1.14). Catalysed by glycyl-tRNA synthetase alpha chain: BW721_03025; glycyl-tRNA synthetase beta chain: BW721_03030.
- L-Histidine => L-Histidyl-tRNA(His). ATP + L-Histidine + tRNA(His) <=> AMP + Diphosphate + L-Histidyl-tRNA(His) (R03655, EC 6.1.1.21). Catalysed by histidyl-tRNA synthetase: BW721_02970.
- L-Isoleucine => L-Isoleucyl-tRNA(Ile). ATP + L-Isoleucine + tRNA(Ile) <=> AMP + Diphosphate + L-Isoleucyl-tRNA(Ile) (R03656, EC 6.1.1.5). Catalysed by isoleucyl-tRNA synthetase: BW721_04960.
- L-Leucine => L-Leucyl-tRNA. ATP + L-Leucine + tRNA(Leu) <=> AMP + Diphosphate + L-Leucyl-tRNA (R03657, EC 6.1.1.4). Catalysed by leucyl-tRNA synthetase: BW721_02540.
- L-Lysine => L-Lysyl-tRNA. ATP + L-Lysine + tRNA(Lys) <=> AMP + Diphosphate + L-Lysyl-tRNA (R03658, EC 6.1.1.6). Catalysed by lysyl-tRNA synthetase, class II: BW721_10890.
- L-Methionine => L-Methionyl-tRNA. ATP + L-Methionine + tRNA(Met) <=> AMP + Diphosphate + L-Methionyl-tRNA (R03659, EC 6.1.1.10). Catalysed by methionyl-tRNA synthetase: BW721_10765.
- L-Methionyl-tRNA + 10-Formyltetrahydrofolate <=> Tetrahydrofolate + N-Formylmethionyl-tRNA (R03940, EC 2.1.2.9). Catalysed by methionyl-tRNA formyltransferase: BW721_04335, BW721_08315.
- L-Phenylalanine => L-Phenylalanyl-tRNA(Phe). ATP + L-Phenylalanine + tRNA(Phe) <=> AMP + Diphosphate + L-Phenylalanyl-tRNA(Phe) (R03660, EC 6.1.1.20). Catalysed by phenylalanyl-tRNA synthetase alpha chain: BW721_02590; phenylalanyl-tRNA synthetase beta chain: BW721_02595.
- L-Proline => L-Prolyl-tRNA(Pro). ATP + L-Proline + tRNA(Pro) <=> AMP + Diphosphate + L-Prolyl-tRNA(Pro) (R03661, EC 6.1.1.15). Catalysed by prolyl-tRNA synthetase: BW721_07080.
- L-Serine => L-Seryl-tRNA(Ser). ATP + L-Serine + tRNA(Ser) <=> AMP + Diphosphate + L-Seryl-tRNA(Ser) (R03662, EC 6.1.1.11). Catalysed by seryl-tRNA synthetase: BW721_07910.
- L-Threonine => L-Threonyl-tRNA(Thr). ATP + L-Threonine + tRNA(Thr) <=> AMP + Diphosphate + L-Threonyl-tRNA(Thr) (R03663, EC 6.1.1.3). Catalysed by threonyl-tRNA synthetase: BW721_05325.
- L-Tryptophan => L-Tryptophanyl-tRNA(Trp). ATP + L-Tryptophan + tRNA(Trp) <=> AMP + Diphosphate + L-Tryptophanyl-tRNA(Trp) (R03664, EC 6.1.1.2). Catalysed by tryptophanyl-tRNA synthetase: BW721_05270.
- L-Valine => L-Valyl-tRNA(Val). ATP + L-Valine + tRNA(Val) <=> AMP + Diphosphate + L-Valyl-tRNA(Val) (R03665, EC 6.1.1.9). Catalysed by valyl-tRNA synthetase: BW721_04780.
- L-Aspartate => L-Aspartyl-tRNA(Asp). tRNA(Asp) + L-Aspartate + ATP <=> L-Aspartyl-tRNA(Asp) + Diphosphate + AMP (R05577, EC 6.1.1.12). Catalysed by aspartyl-tRNA synthetase: BW721_02975.
- L-Glutamate => L-Glutamyl-tRNA(Glu). tRNA(Glu) + L-Glutamate + ATP <=> L-Glutamyl-tRNA(Glu) + Diphosphate + AMP (R05578, EC 6.1.1.24). Catalysed by nondiscriminating glutamyl-tRNA synthetase: BW721_08915.
- L-Serine => L-Seryl-tRNA(Sec). ATP + L-Serine + tRNA(Sec) <=> AMP + Diphosphate + L-Seryl-tRNA(Sec) (R08218, EC 6.1.1.11). Catalysed by seryl-tRNA synthetase: BW721_07910.

[Other genes on the map]
- BW721_07835: tRNA-Ala [K14218]
- BW721_02450: tRNA-Ala [K14218]
- BW721_07890: tRNA-Ala [K14218]
- BW721_01970: tRNA-Arg [K14219]
- BW721_02440: tRNA-Arg [K14219]
- BW721_08655: tRNA-Arg [K14219]
- BW721_02820: tRNA-Arg [K14219]
- BW721_06105: tRNA-Arg [K14219]
- BW721_09150: tRNA-Arg [K14219]
- BW721_07875: tRNA-Asn [K14220]
- BW721_05560: tRNA-Asn [K14220]
- BW721_05540: tRNA-Asp [K14221]
- BW721_02455: tRNA-Asp [K14221]
- BW721_08695: tRNA-Asp [K14221]
- BW721_08720: tRNA-Asp [K14221]
- BW721_08750: tRNA-Cys [K14222]
- BW721_07725: tRNA-Gln [K14223]
- BW721_05515: tRNA-Gln [K14223]
- BW721_08745: tRNA-Gln [K14223]
- BW721_02475: tRNA-Glu [K14224]
- BW721_02500: tRNA-Glu [K14224]
- BW721_08680: tRNA-Glu [K14224]
- BW721_05550: tRNA-Glu [K14224]
- BW721_08710: tRNA-Glu [K14224]
- BW721_02495: tRNA-Gly [K14225]
- BW721_08645: tRNA-Gly [K14225]
- BW721_08700: tRNA-Gly [K14225]
- BW721_02435: tRNA-Gly [K14225]
- BW721_02460: tRNA-Gly [K14225]
- BW721_08740: tRNA-His [K14226]
- BW721_05520: tRNA-His [K14226]
- BW721_02465: tRNA-Ile [K14227]
- BW721_07840: tRNA-Ile [K14227]
- BW721_08705: tRNA-Ile [K14227]
- BW721_07895: tRNA-Ile [K14227]
- BW721_08755: tRNA-Leu [K14228]
- BW721_08650: tRNA-Leu [K14228]
- BW721_08635: tRNA-Leu [K14228]
- BW721_01625: tRNA-Leu [K14228]
- BW721_08520: tRNA-Lys [K14229]
- BW721_09140: tRNA-Lys [K14229]
- BW721_02425: tRNA-Lys [K14229]
- BW721_08630: tRNA-Lys [K14229]
- BW721_08670: tRNA-Met [K14230]
- BW721_08690: tRNA-Met [K14230]
- BW721_08665: tRNA-Met [K14230]
- BW721_02485: tRNA-Met [K14230]
- BW721_08725: tRNA-Phe [K14231]
- BW721_02490: tRNA-Phe [K14231]
- BW721_05535: tRNA-Phe [K14231]
- BW721_02445: tRNA-Pro [K14232]
- BW721_08660: tRNA-Pro [K14232]
- BW721_05555: tRNA-Ser [K14233]
- BW721_02470: tRNA-Ser [K14233]
- BW721_08675: tRNA-Ser [K14233]
- BW721_08685: tRNA-Ser [K14233]
- BW721_02480: tRNA-Ser [K14233]
- BW721_09145: tRNA-Thr [K14234]
- BW721_02430: tRNA-Thr [K14234]
- BW721_07870: tRNA-Thr [K14234]
- BW721_08640: tRNA-Thr [K14234]
- BW721_08735: tRNA-Trp [K14235]
- BW721_05525: tRNA-Trp [K14235]
- BW721_08730: tRNA-Tyr [K14236]
- BW721_07730: tRNA-Tyr [K14236]
- BW721_05530: tRNA-Tyr [K14236]
- BW721_05545: tRNA-Val [K14237]
- BW721_08715: tRNA-Val [K14237]
- BW721_02420: tRNA-Val [K14237]
- BW721_08625: tRNA-Val [K14237]

The pathway described above: Aminoacyl-tRNA biosynthesis - Jeotgalibaca sp. PTS2502
KEGG pathway jep00970
Class: Genetic Information Processing > Translation
